L-arginine biosynthesis in Legionella lansingensis

Class: Amino-acid biosynthesis. Proteins placed by automatic annotation (unreviewed entries).

Sub-pathway: N(2)-acetyl-L-ornithine from L-glutamate
Step 4 of 4: acetylornithine transaminase (EC 2.6.1.11). Genes: argD (Llan_1116, A0A0W0VRZ6)
  N(2)-acetyl-L-ornithine + 2-oxoglutarate = N-acetyl-L-glutamate 5-semialdehyde + L-glutamate [RHEA:18049]

Sub-pathway: carbamoyl phosphate from bicarbonate
Step 1 of 1: carbamoyl-phosphate synthase (glutamine-hydrolyzing) (EC 6.3.5.5). Genes: carA (Llan_0536, A0A0W0VUD4)
  hydrogencarbonate + L-glutamine + 2 ATP + H2O = carbamoyl phosphate + L-glutamate + 2 ADP + phosphate + 2 H(+) [RHEA:18633]
  L-glutamine + H2O = L-glutamate + NH4(+) [RHEA:15889]
Step 1 of 1: carbamoyl-phosphate synthase (glutamine-hydrolyzing) (EC 6.3.5.5); carbamoyl-phosphate synthase (ammonia) (EC 6.3.4.16). Genes: carB (Llan_0775, A0A0W0VUC9)
  hydrogencarbonate + L-glutamine + 2 ATP + H2O = carbamoyl phosphate + L-glutamate + 2 ADP + phosphate + 2 H(+) [RHEA:18633]
  hydrogencarbonate + NH4(+) + 2 ATP = carbamoyl phosphate + 2 ADP + phosphate + 2 H(+) [RHEA:18029]

Sub-pathway: L-arginine from L-ornithine and carbamoyl phosphate
Step 2 of 3: argininosuccinate synthase (EC 6.3.4.5). Genes: argG (Llan_1377, A0A0W0VPK4)
  L-citrulline + L-aspartate + ATP = 2-(N(omega)-L-arginino)succinate + AMP + diphosphate + H(+) [RHEA:10932]
Step 3 of 3: argininosuccinate lyase (EC 4.3.2.1). Genes: argH (Llan_1378, A0A0W0VPY9)
  2-(N(omega)-L-arginino)succinate = fumarate + L-arginine [RHEA:24020]

Not placed at a step:
Other members. Genes: argR (Llan_1373, A0A0W0VPS6)
